One subsystem of AGORA2 Photorhabdus luminescens BA1, a genome-scale metabolic model of Photorhabdus luminescens BA1, version 2.01: 5 reactions and 7 genes.
Reactions are grouped by the subsystem they have in other AGORA2 strains.

- ATP + GTP + H2O + sulfate → 5-adenylyl sulfate(2-) + GDP + phosphate + Diphosphate in the cytoplasm. Sulfate adenyltransferase (EC 2.7.7.4), encoded by BA1DRAFT_RS08780 and BA1DRAFT_RS08785. MetaNetX MNXR69878.
- 3 H2O + Hydrogen sulfide + 3 NADP+ ⇌ 5 H+ + 3 NADPH + Sulfite in the cytoplasm. sulfite reductase (NADPH2) (EC 1.8.2.2), encoded by BA1DRAFT_RS08805 and BA1DRAFT_RS08800. MetaNetX MNXR84247.
- 2-Oxoglutarate + O2 + Taurine → Aminoacetaldehyde + CO2 + H+ + Sulfite + Succinate in the cytoplasm. Taurine dioxygenase (EC 1.14.11.17), encoded by BA1DRAFT_RS14025. MetaNetX MNXR69939.
- H2O + Phosphoadenosine phosphosulfate + Reduced thioredoxin → AMP + 2 H+ + phosphate + Sulfite + Oxidized thioredoxin in the cytoplasm. AMP,sulfite:thioredoxin-disulfide oxidoreductase(adenosine-5-phosphosulfate-forming) (EC 1.8.4.10), encoded by unknown gene and BA1DRAFT_RS08795. MetaNetX MNXR81713.
- H+ + NADPH + Oxidized thioredoxin ⇌ NADP+ + Reduced thioredoxin in the cytoplasm. Thioredoxin reductase (EC 1.8.1.9), encoded by BA1DRAFT_RS13605. MetaNetX MNXR84310.

Subsystem: Sulfur metabolism